Regulon: Bostr.1774s0019 targets
Species: Boechera stricta
Database: PlantRegMap
Method: promoter motif matches that lie in conserved elements or pass the FunTFBS conservation filter

Targets with a functional binding site (FunTFBS) (56):
Bostr.0556s0416 Bostr.0568s0003 Bostr.0568s0538 Bostr.10040s0089 Bostr.10058s0043 Bostr.10273s0487 Bostr.12659s0263 Bostr.13158s0191 Bostr.13671s0268 Bostr.13671s0375 Bostr.1460s0006 Bostr.1460s0069 Bostr.1460s0070 Bostr.15654s0004 Bostr.15697s0307 Bostr.15697s0369 Bostr.15697s0446 Bostr.18351s0031 Bostr.19424s0752 Bostr.19424s1155 Bostr.20129s0174 Bostr.20505s0115 Bostr.2128s0078 Bostr.22157s0100 Bostr.22252s0196
Bostr.25219s0159 Bostr.25219s0160 Bostr.2570s0052 Bostr.25993s0074 Bostr.25993s0168 Bostr.26833s0094 Bostr.26833s0839 Bostr.26959s0161 Bostr.27895s0089 Bostr.27895s0140 Bostr.28625s0214 Bostr.2902s0361 Bostr.2902s0400 Bostr.29268s0010 Bostr.29827s0108 Bostr.29827s0202 Bostr.29827s0297 Bostr.30275s0200 Bostr.3288s0155 Bostr.3640s0171 Bostr.6192s0013 Bostr.6251s0039 Bostr.7128s0261 Bostr.7128s0320 Bostr.7128s0368
Bostr.7200s0075 Bostr.7867s0313 Bostr.7867s0527 Bostr.7867s0781 Bostr.7867s0870 Bostr.7903s0054

Targets with a motif in a conserved element (251):
Bostr.10689s0004, Bostr.13129s0236, Bostr.13158s0304, Bostr.3359s0030, Bostr.15697s0158, Bostr.28625s0149, Bostr.20129s0395, Bostr.25993s0097, Bostr.23794s0584, Bostr.10273s0092, Bostr.5224s0018, Bostr.6251s0006, Bostr.15697s0259, Bostr.19424s0339, Bostr.26833s0705, Bostr.6758s0022, Bostr.25542s0020, Bostr.7128s0103, Bostr.29223s0142, Bostr.25542s0194, Bostr.13129s0097, Bostr.20505s0122, Bostr.25993s0107, Bostr.7903s0094, Bostr.29514s0002,
Bostr.23794s0044, Bostr.7128s0469, Bostr.0556s0353, Bostr.23997s0021, Bostr.7128s0172, Bostr.15697s0060, Bostr.7365s0004, Bostr.2199s0006, Bostr.25542s0233, Bostr.25993s0446, Bostr.7867s1535, Bostr.19424s0866, Bostr.28625s0320, Bostr.30275s0164, Bostr.26527s0223, Bostr.8819s0061, Bostr.10058s0047, Bostr.7128s0187, Bostr.1460s0061, Bostr.26959s0014, Bostr.7867s1440, Bostr.13158s0314, Bostr.7867s1086, Bostr.0568s0431, Bostr.26675s0368,
Bostr.19424s0847, Bostr.6864s0178, Bostr.7867s1340, Bostr.25219s0517, Bostr.26833s0225, Bostr.26675s0212, Bostr.0568s0436, Bostr.26675s0255, Bostr.20903s0040, Bostr.20055s0103, Bostr.0697s0118, Bostr.19424s0273, Bostr.0568s0321, Bostr.6251s0056, Bostr.13553s0005, Bostr.4824s0032, Bostr.13175s0044, Bostr.9928s0004, Bostr.7867s0315, Bostr.15774s0280, Bostr.13129s0005, Bostr.25993s0521, Bostr.3640s0118, Bostr.19427s0014, Bostr.26833s0417,
Bostr.26527s0291, Bostr.0556s0340, Bostr.8169s0036, Bostr.20505s0123, Bostr.23794s0805, Bostr.7128s0677, Bostr.7867s0676, Bostr.25993s0083, Bostr.20129s0206, Bostr.0556s0397, Bostr.6251s0057, Bostr.15774s0279, Bostr.26675s0405, Bostr.25993s0410, Bostr.2902s0356, Bostr.30275s0412, Bostr.2902s0159, Bostr.26527s0396, Bostr.22252s0262, Bostr.18351s0024, Bostr.25463s0322, Bostr.6758s0023, Bostr.3288s0116, Bostr.15697s0007, Bostr.7867s0381,
Bostr.7128s0189, Bostr.3359s0154, Bostr.7128s0216, Bostr.20129s0535, Bostr.15697s0059, Bostr.25993s0078, Bostr.20129s0240, Bostr.26833s0735, Bostr.12659s0152, Bostr.22252s0302, Bostr.7867s0661, Bostr.13158s0303, Bostr.26527s0352, Bostr.19424s0988, Bostr.19424s0024, Bostr.7867s0872, Bostr.26326s0140, Bostr.7128s0679, Bostr.25219s0378, Bostr.13158s0300, Bostr.0556s0456, Bostr.26833s0745, Bostr.24513s0175, Bostr.24513s0129, Bostr.0568s0317,
Bostr.13208s0043, Bostr.15697s0117, Bostr.25542s0130, Bostr.13129s0030, Bostr.25463s0233, Bostr.25542s0159, Bostr.0556s0185, Bostr.2902s0196, Bostr.5325s0115, Bostr.15774s0338, Bostr.10273s0469, Bostr.0124s0082, Bostr.28625s0115, Bostr.23794s0453, Bostr.30275s0480, Bostr.18351s0137, Bostr.19424s0522, Bostr.2902s0362, Bostr.0124s0146, Bostr.27991s0217, Bostr.20129s0006, Bostr.2983s0188, Bostr.7867s1334, Bostr.13671s0023, Bostr.25219s0521,
Bostr.30275s0202, Bostr.7867s0312, Bostr.7867s1439, Bostr.13158s0140, Bostr.7867s1257, Bostr.26833s0562, Bostr.7365s0006, Bostr.7365s0005, Bostr.30275s0102, Bostr.7867s1619, Bostr.3148s0126, Bostr.1460s0172, Bostr.1460s0100, Bostr.26833s0540, Bostr.27991s0218, Bostr.24399s0057, Bostr.12659s0223, Bostr.5325s0031, Bostr.2021s0043, Bostr.2128s0026, Bostr.2902s0064, Bostr.12659s0335, Bostr.25993s0144, Bostr.7867s1180, Bostr.7867s0259,
Bostr.18473s0295, Bostr.5022s0051, Bostr.26527s0286, Bostr.0568s0371, Bostr.7200s0095, Bostr.13129s0062, Bostr.26833s0761, Bostr.19424s0769, Bostr.3359s0160, Bostr.23794s0018, Bostr.26326s0003, Bostr.10273s0254, Bostr.26675s0351, Bostr.2902s0231, Bostr.13175s0090, Bostr.13671s0152, Bostr.15697s0163, Bostr.5325s0110, Bostr.0556s0085, Bostr.26527s0288, Bostr.7200s0192, Bostr.26675s0345, Bostr.7903s0013, Bostr.19424s1102, Bostr.13553s0004,
Bostr.26833s0955, Bostr.7867s1488, Bostr.0556s0281, Bostr.4824s0043, Bostr.11793s0100, Bostr.25542s0139, Bostr.26833s0161, Bostr.6864s0119, Bostr.5325s0023, Bostr.27991s0159, Bostr.2902s0065, Bostr.13671s0463, Bostr.7305s0084, Bostr.19424s0267, Bostr.0597s0019, Bostr.23997s0016, Bostr.28625s0075, Bostr.26675s0244, Bostr.15774s0050, Bostr.4485s0006, Bostr.12659s0424, Bostr.18473s0226, Bostr.10689s0003, Bostr.13671s0295, Bostr.4824s0069,
Bostr.26959s0085, Bostr.25993s0145, Bostr.16335s0018, Bostr.0697s0093, Bostr.20903s0121, Bostr.7128s0217, Bostr.22252s0022, Bostr.0124s0180, Bostr.0556s0542, Bostr.20505s0170, Bostr.7867s0311, Bostr.0556s0792, Bostr.25219s0379, Bostr.25219s0115, Bostr.6251s0128, Bostr.7200s0193, Bostr.3288s0093, Bostr.13129s0204, Bostr.7867s0156, Bostr.7128s0188, Bostr.19424s0908, Bostr.25993s0227, Bostr.2902s0205, Bostr.13129s0397, Bostr.0556s0791,
Bostr.26833s0612
